External stimuli response > carbon dioxide > sensing and signalling
Eucalyptus grandis, MapMan bin assignment (PLAZA 5.0)

Identifier: 26.2.1
Parent bin: External stimuli response > carbon dioxide
Child terms with annotated genes: External stimuli response > carbon dioxide > sensing and signalling > bicarbonate signal transducer (RHC1) (1); External stimuli response > carbon dioxide > sensing and signalling > signal transducer kinase (HT1) (1); External stimuli response > carbon dioxide > sensing and signalling > signal transducer kinase (OST1) (1); External stimuli response > carbon dioxide > sensing and signalling > signal transducer kinase (CBC) (3)

External stimuli response > carbon dioxide > sensing and signalling > bicarbonate signal transducer (RHC1) (1):
LOC104441844

External stimuli response > carbon dioxide > sensing and signalling > signal transducer kinase (HT1) (1):
LOC104441447

External stimuli response > carbon dioxide > sensing and signalling > signal transducer kinase (OST1) (1):
LOC104418766

External stimuli response > carbon dioxide > sensing and signalling > signal transducer kinase (CBC) (3):
Eucgr.C01141 LOC104418545 LOC104419276
